Lipopolysaccharide biosynthesis in Paraburkholderia fungorum
Subsystem of Paraburkholderia_fungorum_MAG_05_testmultiplegenomes (TheMEMOLab/SalmonMicrobialGenomeAtlas_SMGA), a genome-scale metabolic model of Paraburkholderia fungorum. It holds 19 reactions and 25 genes.
The model file names no subsystems; reactions are grouped by the subsystem or pathway that their identifiers have in BiGG, VMH, KEGG or MetaCyc, so a group may be only a fragment of its pathway.

1. phosphoenolpyruvate D arabinose 5 phosphate C 1 carboxyvinyltransferase phosphate hydrolysing 2 carboxy 2 oxoethyl forming (R_rxn02331), EC 2.5.1.55, 4.1.2.16
   H2O + Phosphoenolpyruvate + D-Arabinose 5-phosphate => Phosphate + 3-Deoxy-D-manno-octulosonate 8-phosphate  (cytosol)
   Genes: Paraburkholderia_fungorum_MAG_05__testmultiplegenomes.RAST.CDS.2638 or Paraburkholderia_fungorum_MAG_05__testmultiplegenomes.RAST.CDS.6416

2. 3 Deoxy D manno octulosonate 8 phosphate 8 phosphohydrolase (R_rxn02404), EC 3.1.3.45
   H2O + 3-Deoxy-D-manno-octulosonate 8-phosphate => Phosphate + 3-Deoxy-D-manno-2-octulosonate  (cytosol)
   Genes: Paraburkholderia_fungorum_MAG_05__testmultiplegenomes.RAST.CDS.8229

3. CTP 3 deoxy D manno octulosonate cytidylyltransferase (R_rxn02405), EC 2.7.7.38
   CTP + 3-Deoxy-D-manno-2-octulosonate => H+ + Diphosphate + CMP-3-deoxy-D-manno-octulosonate  (cytosol)
   Genes: Paraburkholderia_fungorum_MAG_05__testmultiplegenomes.RAST.CDS.5061

4. CMP 3 deoxy D manno oct 2 ulosonate lipid IVA 3 deoxy D manno oct 2 ulosonate transferase (R_rxn03182), EC 2.4.99.12
   CMP-3-deoxy-D-manno-octulosonate + 2,3,2'3'-Tetrakis(beta-hydroxymyristoyl)-D-glucosaminyl-1,6-beta-D-glucosamine 1,4'-bisphosphate <=> H+ + CMP + KDO-lipid IV(A)  (cytosol)
   Genes: Paraburkholderia_fungorum_MAG_05__testmultiplegenomes.RAST.CDS.1801

5. CMP 3 deoxy D manno oct 2 ulosonate KDO lipid IVA 3 deoxy D manno oct 2 ulosonate transferase (R_rxn03439), EC 2.4.99.13
   CMP-3-deoxy-D-manno-octulosonate + KDO-lipid IV(A) <=> H+ + CMP + KDO(2)-lipid IV(A)  (cytosol)
   Genes: Paraburkholderia_fungorum_MAG_05__testmultiplegenomes.RAST.CDS.1801

6. R05146 (R_rxn06865), EC 2.3.1.-, 2.3.1.241
   KDO(2)-lipid IV(A) + Dodecanoyl-ACP (n-C12:0ACP) => ACP + KDO(2)-lipid IV(A) with laurate  (cytosol)
   Genes: Paraburkholderia_fungorum_MAG_05__testmultiplegenomes.RAST.CDS.9335 or Paraburkholderia_fungorum_MAG_05__testmultiplegenomes.RAST.CDS.9158

7. R05075 (R_rxn06848), EC 2.3.1.-
   Myristoyl-ACP (n-C14:0ACP) + KDO(2)-lipid IV(A) with laurate => ACP + KDO(2)-lipid (A)  (cytosol)
   Genes: unknown gene

8. D glycero beta D manno heptose 7 phosphate aldose ketose isomerase (R_rxn03917), EC 5.3.1.28
   Sedoheptulose 7-phosphate => D-Glycero-D-manno-heptose 7-phosphate  (cytosol)
   Genes: unknown gene

9. ATP D glycero beta D manno heptose 7 phosphate 1 phosphotransferase (R_rxn03918), EC 2.7.1.167
   ATP + D-Glycero-D-manno-heptose 7-phosphate => H+ + ADP + D-Glycero-D-manno-heptose 1,7-bisphosphate  (cytosol)
   Genes: (Paraburkholderia_fungorum_MAG_05__testmultiplegenomes.RAST.CDS.5214 or Paraburkholderia_fungorum_MAG_05__testmultiplegenomes.RAST.CDS.4218) or (Paraburkholderia_fungorum_MAG_05__testmultiplegenomes.RAST.CDS.4218 or Paraburkholderia_fungorum_MAG_05__testmultiplegenomes.RAST.CDS.5214)

10. D glycero beta D manno heptose 1 7 bisphosphate 7 phosphohydrolase (R_rxn03919), EC 3.1.3.82
   H2O + D-Glycero-D-manno-heptose 1,7-bisphosphate => Phosphate + D-Glycero-D-manno-heptose 1-phosphate  (cytosol)
   Genes: Paraburkholderia_fungorum_MAG_05__testmultiplegenomes.RAST.CDS.1832

11. ATP D glycero beta D manno heptose 1 phosphate adenylyltransferase (R_rxn03916), EC 2.7.7.70
   ATP + D-Glycero-D-manno-heptose 1-phosphate => Diphosphate + ADP-D-glycero-D-manno-heptose  (cytosol)
   Genes: (Paraburkholderia_fungorum_MAG_05__testmultiplegenomes.RAST.CDS.4218 or Paraburkholderia_fungorum_MAG_05__testmultiplegenomes.RAST.CDS.5214) or (Paraburkholderia_fungorum_MAG_05__testmultiplegenomes.RAST.CDS.5214 or Paraburkholderia_fungorum_MAG_05__testmultiplegenomes.RAST.CDS.4218)

12. ADP D glycero D manno heptose 6 epimerase (R_rxn03511), EC 5.1.3.20
   ADP-D-glycero-D-manno-heptose <=> ADP-L-glycero-D-manno-heptose  (cytosol)
   Genes: Paraburkholderia_fungorum_MAG_05__testmultiplegenomes.RAST.CDS.4219

13. 3 Hydroxytetradecanoly acyl carrier protein UDP N acetyl glucosamine 3 O 3 hydroxytetradecanoyltransferase (R_rxn06729), EC 2.3.1.129
   H+ + UDP-N-acetyl-D-glucosamine + (R)-3-Hydroxytetradecanoyl-[acyl-carrier protein] => UDP-3-O-(3-hydroxytetradecanoyl)-N-acetylglucosamine + ACP  (cytosol)
   Genes: (Paraburkholderia_fungorum_MAG_05__testmultiplegenomes.RAST.CDS.715 or Paraburkholderia_fungorum_MAG_05__testmultiplegenomes.RAST.CDS.1971) or (Paraburkholderia_fungorum_MAG_05__testmultiplegenomes.RAST.CDS.7606 or Paraburkholderia_fungorum_MAG_05__testmultiplegenomes.RAST.CDS.1613 or Paraburkholderia_fungorum_MAG_05__testmultiplegenomes.RAST.CDS.2783 or Paraburkholderia_fungorum_MAG_05__testmultiplegenomes.RAST.CDS.4155 or Paraburkholderia_fungorum_MAG_05__testmultiplegenomes.RAST.CDS.4154 or Paraburkholderia_fungorum_MAG_05__testmultiplegenomes.RAST.CDS.4415)

14. UDP 3 O 3R 3 hydroxymyristoyl N acetylglucosamine amidohydrolase (R_rxn03146), EC 3.5.1.108
   H2O + UDP-3-O-(3-hydroxytetradecanoyl)-N-acetylglucosamine <=> Acetate + UDP-3-O-(3-hydroxytetradecanoyl)-D-glucosamine  (cytosol)
   Genes: Paraburkholderia_fungorum_MAG_05__testmultiplegenomes.RAST.CDS.3442

15. 3R 3 hydroxymyristoyl acyl carrier protein UDP 3 O 3R 3 hydroxymyristoyl alpha D glucosamine N acetyltransferase (R_rxn06723), EC 2.3.1.191
   UDP-3-O-(3-hydroxytetradecanoyl)-D-glucosamine + (R)-3-Hydroxytetradecanoyl-[acyl-carrier protein] => UDP-2,3-bis(3-hydroxytetradecanoyl)glucosamine + ACP  (cytosol)
   Genes: Paraburkholderia_fungorum_MAG_05__testmultiplegenomes.RAST.CDS.717

16. UDP 2 3 bis3R 3 hydroxymyristoyl alpha D glucosamine 2 3 bis3R 3 hydroxymyristoyl beta D glucosaminyl 1 phosphate phosphohydrolase (R_rxn03130), EC 3.6.1.54
   H2O + UDP-2,3-bis(3-hydroxytetradecanoyl)glucosamine => 2 H+ + UMP + 2,3-Bis(3-hydroxytetradecanoyl)-beta-D-glucosaminyl 1-phosphate  (cytosol)
   Genes: Paraburkholderia_fungorum_MAG_05__testmultiplegenomes.RAST.CDS.2759

17. UDP 2 3 bis3 hydroxytetradecanoylglucosamine 2 3 bis 3 hydroxytetradecanoyl alpha D glucosaminyl 1 phosphate 2 3 bis3 hydroxytetradecanoyl glucosaminyltransferase (R_rxn03159), EC 2.4.1.182
   UDP-2,3-bis(3-hydroxytetradecanoyl)glucosamine + 2,3-Bis(3-hydroxytetradecanoyl)-beta-D-glucosaminyl 1-phosphate <=> UDP + Lipid A Disaccharide  (cytosol)
   Genes: Paraburkholderia_fungorum_MAG_05__testmultiplegenomes.RAST.CDS.714

18. ATP 2 3 2 3 tetrakis3 hydroxytetradecanoyl D glucosaminyl beta D 1 6 glucosaminyl alpha phosphate 4 O phosphotransferase (R_rxn03181), EC 2.7.1.130
   ATP + Lipid A Disaccharide => H+ + ADP + 2,3,2'3'-Tetrakis(beta-hydroxymyristoyl)-D-glucosaminyl-1,6-beta-D-glucosamine 1,4'-bisphosphate  (cytosol)
   Genes: Paraburkholderia_fungorum_MAG_05__testmultiplegenomes.RAST.CDS.5059

19. ATP D glycero alpha D manno heptose 7 phosphate 1 phosphotransferase (R_rxn16612), EC 2.7.1.168
   ATP + (5R)-5-[(1R)-1-hydroxy-2-(phosphonatooxy)ethyl]-alpha-D-lyxopyranose => H+ + ADP + (5R)-5-[(1R)-1-hydroxy-2-(phosphonatooxy)ethyl]-1-O-phosphonato-alpha-D-lyxopyranose  (cytosol)
   Genes: Paraburkholderia_fungorum_MAG_05__testmultiplegenomes.RAST.CDS.1831